Organism: Flavobacterium hydrophilum. Proteins placed by automatic annotation (unreviewed entries).

Member: D-alanine--D-alanine ligase (EC 6.3.2.4). Genes: ddl (DMB68_08665, A0A2V4C9F5)
  2 D-alanine + ATP = D-alanyl-D-alanine + ADP + phosphate + H(+) [RHEA:11224]
Member: UDP-N-acetylmuramate dehydrogenase (EC 1.3.1.98). Genes: murB (DMB68_17150, A0A2V4BZV9)
  UDP-N-acetyl-alpha-D-muramate + NADP(+) = UDP-N-acetyl-3-O-(1-carboxyvinyl)-alpha-D-glucosamine + NADPH + H(+) [RHEA:12248]
Member: glutamate racemase (EC 5.1.1.3). Genes: murI (DMB68_12750, A0A2V4C2K0)
  L-glutamate = D-glutamate [RHEA:12813]
Member: UDP-N-acetylmuramoyl-L-alanine--D-glutamate ligase (EC 6.3.2.9). Genes: murD (DMB68_22865, A0A2V4BVK4)
  UDP-N-acetyl-alpha-D-muramoyl-L-alanine + D-glutamate + ATP = UDP-N-acetyl-alpha-D-muramoyl-L-alanyl-D-glutamate + ADP + phosphate + H(+) [RHEA:16429]
Member: UDP-N-acetylglucosamine 1-carboxyvinyltransferase (EC 2.5.1.7). Genes: murA (DMB68_17415, A0A2V4C2U2)
  phosphoenolpyruvate + UDP-N-acetyl-alpha-D-glucosamine = UDP-N-acetyl-3-O-(1-carboxyvinyl)-alpha-D-glucosamine + phosphate [RHEA:18681]
Member: UDP-N-acetylmuramate--L-alanine ligase (EC 6.3.2.8). Genes: murC (DMB68_22880, A0A2V4BVJ6)
  UDP-N-acetyl-alpha-D-muramate + L-alanine + ATP = UDP-N-acetyl-alpha-D-muramoyl-L-alanine + ADP + phosphate + H(+) [RHEA:23372]
Member: UDP-N-acetylmuramoyl-L-alanyl-D-glutamate--2,6-diaminopimelate ligase (EC 6.3.2.13). Genes: murE (DMB68_22855, A0A2V4BYT6)
  UDP-N-acetyl-alpha-D-muramoyl-L-alanyl-D-glutamate + meso-2,6-diaminopimelate + ATP = UDP-N-acetyl-alpha-D-muramoyl-L-alanyl-gamma-D-glutamyl-meso-2,6-diaminopimelate + ADP + phosphate + H(+) [RHEA:23676]
Member: peptidoglycan glycosyltransferase (EC 2.4.99.28). Genes: mtgA (DMB68_14960, A0A2V4C0C4)
  [GlcNAc-(1->4)-Mur2Ac(oyl-L-Ala-gamma-D-Glu-L-Lys-D-Ala-D-Ala)](n)-di-trans,octa-cis-undecaprenyl diphosphate + beta-D-GlcNAc-(1->4)-Mur2Ac(oyl-L-Ala-gamma-D-Glu-L-Lys-D-Ala-D-Ala)-di-trans,octa-cis-undecaprenyl diphosphate = [GlcNAc-(1->4)-Mur2Ac(oyl-L-Ala-gamma-D-Glu-L-Lys-D-Ala-D-Ala)](n+1)-di-trans,octa-cis-undecaprenyl diphosphate + di-trans,octa-cis-undecaprenyl diphosphate + H(+) [RHEA:23708]
Member: UDP-N-acetylmuramoyl-tripeptide--D-alanyl-D-alanine ligase (EC 6.3.2.10). Genes: murF (DMB68_12240, A0A2V4C443)
  D-alanyl-D-alanine + UDP-N-acetyl-alpha-D-muramoyl-L-alanyl-gamma-D-glutamyl-meso-2,6-diaminopimelate + ATP = UDP-N-acetyl-alpha-D-muramoyl-L-alanyl-gamma-D-glutamyl-meso-2,6-diaminopimeloyl-D-alanyl-D-alanine + ADP + phosphate + H(+) [RHEA:28374]
Member: phospho-N-acetylmuramoyl-pentapeptide-transferase (EC 2.7.8.13). Genes: mraY (DMB68_22860, A0A2V4CA29)
  UDP-N-acetyl-alpha-D-muramoyl-L-alanyl-gamma-D-glutamyl-meso-2,6-diaminopimeloyl-D-alanyl-D-alanine + di-trans,octa-cis-undecaprenyl phosphate = di-trans,octa-cis-undecaprenyl diphospho-N-acetyl-alpha-D-muramoyl-L-alanyl-D-glutamyl-meso-2,6-diaminopimeloyl-D-alanyl-D-alanine + UMP [RHEA:28386]
Member: undecaprenyldiphospho-muramoylpentapeptide beta-N-acetylglucosaminyltransferase (EC 2.4.1.227). Genes: murG (DMB68_22875, A0A2V4BWH9)
  di-trans,octa-cis-undecaprenyl diphospho-N-acetyl-alpha-D-muramoyl-L-alanyl-D-glutamyl-meso-2,6-diaminopimeloyl-D-alanyl-D-alanine + UDP-N-acetyl-alpha-D-glucosamine = di-trans,octa-cis-undecaprenyl diphospho-[N-acetyl-alpha-D-glucosaminyl-(1->4)]-N-acetyl-alpha-D-muramoyl-L-alanyl-D-glutamyl-meso-2,6-diaminopimeloyl-D-alanyl-D-alanine + UDP + H(+) [RHEA:31227]
Other members. Genes: DMB68_22685 (A0A2V4BVG9), DMB68_20535 (A0A2V4BWP2), DMB68_00675 (A0A2V4C347), DMB68_05705 (A0A2V4C5P2), DMB68_10940 (A0A2V4CGU8)

Pathway: peptidoglycan biosynthesis (cell wall biogenesis) in Flavobacterium hydrophilum.
